Methylglyoxal degradation in Paracoccidioides lutzii

Class: Secondary metabolite metabolism. Proteins placed by automatic annotation (unreviewed entries).

Sub-pathway: (R)-lactate from methylglyoxal
Step 2 of 2: hydroxyacylglutathione hydrolase (EC 3.1.2.6). Genes: PAAG_02548 (C1GV75)
  an S-(2-hydroxyacyl)glutathione + H2O = a 2-hydroxy carboxylate + glutathione + H(+) [RHEA:21864]
